Sphingolipid metabolism - Parasalinivibrio latis
KEGG pathway plas00600
Organism: Parasalinivibrio latis (Prokaryotes > Bacteria > other Gammaproteobacteria > Parasalinivibrio)
The steps and any description are KEGG's general ones. This genome's genes are matched to them by orthology.
Only part of this genome's gene assignments is listed here.
Class: Metabolism > Lipid metabolism

Reactions
* Lactosylceramide => Glucosylceramide. Lactosylceramide + H2O <=> Glucosylceramide + D-Galactose (R03355, EC 3.2.1.23). Catalysed by beta-galactosidase: NF212_09635.
